Riboflavin biosynthesis in Vibrio tetraodonis subsp. pristinus

Class: Cofactor biosynthesis. Proteins placed by automatic annotation (unreviewed entries).

Sub-pathway: 2-hydroxy-3-oxobutyl phosphate from D-ribulose 5-phosphate
Step 1 of 1: 3,4-dihydroxy-2-butanone-4-phosphate synthase (EC 4.1.99.12). Genes: ribB (GTG28_14440, A0A6L8LWC7), ribB (GTG28_10480, A0A6L8LWV4)
  D-ribulose 5-phosphate = (2S)-2-hydroxy-3-oxobutyl phosphate + formate + H(+) [RHEA:18457]

Sub-pathway: 5-amino-6-(D-ribitylamino)uracil from GTP
Step 1 of 4: GTP cyclohydrolase II (EC 3.5.4.25). Genes: ribA (GTG28_03840, A0A6L8LQJ3), ribA (GTG28_08365, A0A6L8LU18)
  GTP + 4 H2O = 2,5-diamino-6-hydroxy-4-(5-phosphoribosylamino)-pyrimidine + formate + 2 phosphate + 3 H(+) [RHEA:23704]
Step 2 of 4: diaminohydroxyphosphoribosylaminopyrimidine deaminase (EC 3.5.4.26); 5-amino-6-(5-phosphoribosylamino)uracil reductase (EC 1.1.1.193). Genes: ribD (GTG28_10470, A0A6L8LU56)
  2,5-diamino-6-hydroxy-4-(5-phosphoribosylamino)-pyrimidine + H2O + H(+) = 5-amino-6-(5-phospho-D-ribosylamino)uracil + NH4(+) [RHEA:21868]
  5-amino-6-(5-phospho-D-ribitylamino)uracil + NADP(+) = 5-amino-6-(5-phospho-D-ribosylamino)uracil + NADPH + H(+) [RHEA:17845]

Sub-pathway: riboflavin from 2-hydroxy-3-oxobutyl phosphate and 5-amino-6-(D-ribitylamino)uracil
Step 1 of 2: 6,7-dimethyl-8-ribityllumazine synthase (EC 2.5.1.78). Genes: ribE (GTG28_10485, A0A6L8LU76)
  (2S)-2-hydroxy-3-oxobutyl phosphate + 5-amino-6-(D-ribitylamino)uracil = 6,7-dimethyl-8-(1-D-ribityl)lumazine + phosphate + 2 H2O + H(+) [RHEA:26152]
